Cobalamine/B12 biosynthesis in Suicoccus acidiformans ZY16052

Genome GCF_003546865.1 (Bacilli); 18 of 24 orthologous groups present.

- CysG, Uroporphyrinogen-III C-methyltransferase (COG0007; EC 2.1.1.107): CL176_RS09020 (WP_162890924.1, 362 aa)
- CobF, Precorrin-2 methylase (COG2243; EC 2.1.1.130): CL176_RS09010 (WP_118991013.1, 234 aa)
- CobJ, Precorrin-3B methylase (COG1010; EC 2.1.1.131): CL176_RS09030 (WP_118991017.1, 241 aa)
- CobM, Precorrin-4 methylase (COG2875; EC 2.1.1.133;EC 2.1.1.271): CL176_RS09040 (WP_118991019.1, 252 aa)
- CobK, Precorrin-6x reductase (COG2099; EC 1.3.1.54): CL176_RS09025 (WP_118991016.1, 251 aa)
- CobL, Precorrin-6B methylase 1 (COG2241; EC 2.1.1.132): CL176_RS09050 (WP_118991021.1, 205 aa)
- CobL, Precorrin-6B methylase 2 (COG2242; EC 2.1.1.132): CL176_RS09045 (WP_118991020.1, 187 aa)
- CobH, Precorrin-8X methylmutase CbiC/CobH (COG2082; EC 5.4.99.61): CL176_RS09060 (WP_118991023.1, 220 aa)
- CobB, Cobyrinic acid a,c-diamide synthase (COG1797; EC 6.3.5.9;EC6.3.5.11): CL176_RS09065 (WP_118991024.1, 468 aa)
- PduO, Cob(II)alamin adenosyltransferase (COG2096; EC 2.5.1.17): CL176_RS08925 (WP_118991000.1, 195 aa), CL176_RS09005 (WP_118991012.1, 197 aa)
- CobQ, Cobyric acid synthase (COG1492; EC 6.3.5.10): CL176_RS08810 (WP_162890912.1, 267 aa)
- CbiB, Cobalamin biosynthesis protein CobD/CbiB (COG1270; EC 6.3.1.10): CL176_RS08815 (WP_118990980.1, 319 aa)
- CobU, Adenosyl cobinamide kinase/adenosyl cobinamide phosphate guanylyltransferase (COG2087; EC 2.7.7.62;EC 2.7.1.156): CL176_RS08805 (WP_162890911.1, 193 aa)
- CobS, Cobalamin synthase CobS (adenosylcobinamide-GDP ribazoletransferase) (COG0368; EC 2.7.8.26): CL176_RS08830 (WP_162890914.1, 251 aa)
- CbiK, Cobalamin biosynthesis protein CbiK, Co2+ chelatase (COG4822; EC 4.99.1.3): CL176_RS09015 (WP_118991014.1, 258 aa)
- CbiG, Cobalt-precorrin 5A hydrolase (COG2073; EC 3.7.1.12): CL176_RS09035 (WP_162890925.1, 345 aa)
- CbiD, Cobalt-precorrin-5B methyltransferase (COG1903; EC 2.1.1.195): CL176_RS09055 (WP_118991022.1, 387 aa)
- CobT, NaMN:DMB phosphoribosyltransferase (COG2038; EC 2.4.2.21): CL176_RS09080 (WP_205528107.1, 362 aa)
Not found in this genome: CobN (COG1429), CobT2 (COG4547), BtuR (COG2109), CobY (COG2266), SirB (COG2138), CbiZ (COG1865)
